# Chromatin organisation > nucleosome remodeling > other chromatin remodeling activities > SMARCAL1-like group

Organism: Actinidia chinensis
Source: MapMan bin assignment (PLAZA 5.0)

Chromatin organisation > nucleosome remodeling > other chromatin remodeling activities > SMARCAL1-like group > chromatin remodeling factor (SMARCAL1) (1):
- Actinidia18515

Identifier: 12.4.8.4
Parent bin: Chromatin organisation > nucleosome remodeling > other chromatin remodeling activities
Child terms with annotated genes: Chromatin organisation > nucleosome remodeling > other chromatin remodeling activities > SMARCAL1-like group > chromatin remodeling factor (SMARCAL1) (1)
